EMBL GEMs Moraxella atlantae NBRC 14588: PHAs Metabolism
Organism: Moraxella atlantae NBRC 14588
10 reactions and 1 gene.
The model file names no subsystems; reactions are grouped by the subsystem or pathway that their identifiers have in BiGG, VMH, KEGG or MetaCyc, so a group may be only a fragment of its pathway.

1. 3 Hydroxyacyl ACPCoA Transacylase (3HAACOAT100)
   (R)-3-Hydroxydecanoyl-[acyl-carrier protein] + CoA ⇌ Acyl carrier protein + (R)-Hydroxydecanoyl-CoA  (cytosol)

2. 3 Hydroxyacyl ACPCoA Transacylase (3HAACOAT120)
   (R)-3-Hydroxydodecanoyl-[acyl-carrier protein] + CoA ⇌ Acyl carrier protein + (R)-3-Hydroxydodecanoyl-CoA  (cytosol)

3. 3 Hydroxyacyl ACPCoA Transacylase (3HAACOAT140)
   (R)-3-Hydroxytetradecanoyl-[acyl-carrier protein] + CoA ⇌ Acyl carrier protein + (R)-3-hydroxytetradecanoyl-coa  (cytosol)

4. 3 Hydroxyacyl ACPCoA Transacylase (3HAACOAT60)
   (R)-3-Hydroxyhexanoyl-[acyl-carrier protein] + CoA ⇌ Acyl carrier protein + (R)-Hydroxyhexanoyl-CoA  (cytosol)

5. 3 Hydroxyacyl ACPCoA Transacylase (3HAACOAT80)
   (R)-3-Hydroxyoctanoyl-[acyl-carrier protein] + CoA ⇌ Acyl carrier protein + (R)-Hydroxyoctanoyl-CoA  (cytosol)

6. 3R  3 Hydroxyacyl CoANADP oxidoreductase (RHACOAR80), EC 1.1.1.36
   3-Oxooctanoyl-CoA + H+ + NADPH ⇌ NADP+ + (R)-Hydroxyoctanoyl-CoA  (cytosol)
   Genes: WP_067059309.1

7. 3R  3 Hydroxyacyl CoANADP oxidoreductase (RHACOAR60), EC 1.1.1.36
   3-Oxohexanoyl-CoA + H+ + NADPH ⇌ NADP+ + (R)-Hydroxyhexanoyl-CoA  (cytosol)
   Genes: WP_067059309.1

8. 3R  3 Hydroxyacyl CoANADP oxidoreductase (RHACOAR140), EC 1.1.1.36
   3-Oxotetradecanoyl-CoA + H+ + NADPH ⇌ NADP+ + (R)-3-hydroxytetradecanoyl-coa  (cytosol)
   Genes: WP_067059309.1

9. R  Hydroxyacyl CoANADP oxidoreductase (RHACOAR120)
   3-Oxododecanoyl-CoA + H+ + NADPH ⇌ NADP+ + (R)-3-Hydroxydodecanoyl-CoA  (cytosol)
   Genes: WP_067059309.1

10. 3R  3 Hydroxyacyl CoANADP oxidoreductase (RHACOAR100), EC 1.1.1.36
   3-Oxodecanoyl-CoA + H+ + NADPH ⇌ NADP+ + (R)-Hydroxydecanoyl-CoA  (cytosol)
   Genes: WP_067059309.1